A KEGG organism pathway
Organism: Xiphias gladius (swordfish) (Eukaryotes > Animals > Fishes > other Teleostei)
The steps and any description are KEGG's general ones. This genome's genes are matched to them by orthology.

Interactions and regulation (reference wiring, genes placed by orthology)
* irak4 binds 120789782 [MYD88] and irak1.
* irak1 activates nfkbiab/120787843 [NFKBIA] by phosphorylation.
* nfkbiab/120787843 [NFKBIA] binds rel.
* fbxw11a activates nfkbiab/120787843 [NFKBIA] by ubiquitination.
* duox activates Hydrogen peroxide.
* mapk14b group (mapk14b, mapk12a, mapk11, mapk13, mapk14a, 120800214 [P38], zgc:171775) activates atf2 by phosphorylation.
* ube2d2 group (ube2d2, ube2d1b, ube2d4, 120785197 [UBE2D], 120795366 [UBE2D], 120796793 [UBE2D]) binds ube2v2/120783097 [UBE2V]/120804465 [UBE2V] and birc2.
* ube2v2/120783097 [UBE2V]/120804465 [UBE2V] binds ube2na/ube2nb.
* birc2 binds ube2na/ube2nb.
* birc2 binds casp8/casp10/120799085 [CASP8] (ubiquitination).
* casp8/casp10/120799085 [CASP8] binds fadd.
* map3k7/120795051 [MAP3K7] activates map2k7 by phosphorylation.
* map3k7/120795051 [MAP3K7] binds tab2.
* map2k7 activates mapk9 group (mapk9, mapk8b, mapk8a, mapk10) by phosphorylation.
* ikbkb activates 120785165 [NFKB1] by phosphorylation.
* faf1 inhibits 120785165 [NFKB1].

Genes
* pglyrp5 (120792261): peptidoglycan recognition protein [K01446]
* 120799687: peptidoglycan recognition protein [K01446]
* pglyrp6 (120806554): peptidoglycan recognition protein [K01446]
* fadd (120800498): protein FADD [K02373]
* 120785165: nuclear factor NF-kappa-B p105 subunit [K02580]
* fbxw11a (120785405): F-box and WD-40 domain protein 1/11 [K03362]
* casp8 (120799083): caspase-8 isoform X1 [K04398; EC 3.4.22.61]
* 120799085: caspase 8 [K04398; EC 3.4.22.61]
* casp10 (120801861): caspase-8 isoform X1 [K04398; EC 3.4.22.61]
* tab2 (120789016): TGF-beta-activated kinase 1 and MAP3K7-binding protein 2 isoform X1 [K04404]
* map3k7 (120788739): mitogen-activated protein kinase kinase kinase 7 isoform X1 [K04427; EC 2.7.11.25]
* 120795051: mitogen-activated protein kinase kinase kinase 7-like isoform X1 [K04427; EC 2.7.11.25]
* map3k4 (120796389): mitogen-activated protein kinase kinase kinase 4 isoform X1 [K04428; EC 2.7.11.25]
* map2k7 (120800202): dual specificity mitogen-activated protein kinase kinase 7 isoform X1 [K04431; EC 2.7.12.2]
* mapk9 (120785433): mitogen-activated protein kinase 9 [K04440; EC 2.7.11.24]
* mapk8b (120794394): mitogen-activated protein kinase 8 [K04440; EC 2.7.11.24]
* mapk8a (120796205): mitogen-activated protein kinase 8 isoform X1 [K04440; EC 2.7.11.24]
* mapk10 (120806753): mitogen-activated protein kinase 10 [K04440; EC 2.7.11.24]
* mapk14b (120783206): mitogen-activated protein kinase 14B isoform X1 [K04441; EC 2.7.11.24]
* mapk12a (120792797): mitogen-activated protein kinase 12 [K04441; EC 2.7.11.24]
* mapk11 (120798605): mitogen-activated protein kinase 11 [K04441; EC 2.7.11.24]
* 120800214: mitogen-activated protein kinase 12-like [K04441; EC 2.7.11.24]
* mapk13 (120803801): mitogen-activated protein kinase 13 [K04441; EC 2.7.11.24]
* zgc:171775 (120803829): STKc_p38 domain-containing protein [K04441; EC 2.7.11.24]
* mapk14a (120803885): mitogen-activated protein kinase 14A isoform X1 [K04441; EC 2.7.11.24]
* jun (120791293): transcription factor AP-1 isoform X1 [K04448]
* 120799405: transcription factor AP-1 [K04448]
* atf2 (120801815): cyclic AMP-dependent transcription factor ATF-2 [K04450]
* 120789782: myeloid differentiation primary response protein MyD88 [K04729]
* irak1 (120803823): interleukin-1 receptor-associated kinase 1 [K04730; EC 2.7.11.1]
* irak4 (120792990): interleukin-1 receptor-associated kinase 4 isoform X1 [K04733; EC 2.7.11.1]
* 120787843: NF-kappa-B inhibitor alpha [K04734]
* nfkbiab (120795821): nuclear factor of kappa light polypeptide gene enhancer in B-cells inhibitor, alpha b [K04734]
* 120785197: ubiquitin-conjugating enzyme E2 2-like [K06689; EC 2.3.2.23]
* ube2d2 (120785240): ubiquitin-conjugating enzyme E2 D2 [K06689; EC 2.3.2.23]
* ube2d1b (120794409): ubiquitin-conjugating enzyme E2 D1b isoform X1 [K06689; EC 2.3.2.23]
* 120795366: ubiquitin-conjugating enzyme E2 D2-like [K06689; EC 2.3.2.23]
* 120796793: ubiquitin-conjugating enzyme E2 D4-like [K06689; EC 2.3.2.23]
* ube2d4 (120805302): ubiquitin-conjugating enzyme E2 D4 isoform X1 [K06689; EC 2.3.2.23]
* ikbkb (120805086): inhibitor of nuclear factor kappa-B kinase subunit beta isoform X1 [K07209; EC 2.7.11.10]
* rel (120796308): c-Rel proto-oncogene protein [K09254]
* ank2b (120797337): ankyrin-2 [K09255]
* ank2a (120800640): ankyrin-2 [K09255]
* ube2na (120793793): ubiquitin-conjugating enzyme E2Na [K10580; EC 2.3.2.23]
* ube2nb (120802378): ubiquitin-conjugating enzyme E2Nb [K10580; EC 2.3.2.23]
* 120783097: ubiquitin-conjugating enzyme E2 variant 1-like isoform X1 [K10704]
* ube2v2 (120799464): ubiquitin-conjugating enzyme E2 variant 2 [K10704]
* 120804465: ubiquitin-conjugating enzyme E2 variant 1-like isoform X1 [K10704]
* duox (120793840): dual oxidase [K13411; EC 1.6.3.1, 1.11.1.-]
* birc2 (120802962): baculoviral IAP repeat-containing protein 2 [K16060]
* faf1 (120791177): FAS-associated factor 1 [K20703]

The pathway described above: Toll and Imd signaling pathway - Xiphias gladius (swordfish)
KEGG pathway xgl04624
Class: Organismal Systems > Immune system
